Organism: Thermoanaerobacterium saccharolyticum JW/SL-YS485. Proteins placed by automatic annotation (unreviewed entries).

Sub-pathway: L-valine from pyruvate
Step 1 of 4: acetolactate synthase (EC 2.2.1.6). Genes: Tsac_0563 (I3VSU4), Tsac_0570 (I3VSV1)
  2 pyruvate + H(+) = (2S)-2-acetolactate + CO2 [RHEA:25249]
Step 2 of 4: ketol-acid reductoisomerase (NADP(+)) (EC 1.1.1.86); ketol-acid reductoisomerase [NAD(P)(+)] (EC 1.1.1.383). Genes: ilvC (Tsac_0564, I3VSU5)
  (2R)-2,3-dihydroxy-3-methylbutanoate + NADP(+) = (2S)-2-acetolactate + NADPH + H(+) [RHEA:22068]
  (2R,3R)-2,3-dihydroxy-3-methylpentanoate + NADP(+) = (S)-2-ethyl-2-hydroxy-3-oxobutanoate + NADPH + H(+) [RHEA:13493]
Step 3 of 4: dihydroxy-acid dehydratase (EC 4.2.1.9). Genes: ilvD (Tsac_0569, I3VSV0)
  (2R)-2,3-dihydroxy-3-methylbutanoate = 3-methyl-2-oxobutanoate + H2O [RHEA:24809]
  (2R,3R)-2,3-dihydroxy-3-methylpentanoate = (S)-3-methyl-2-oxopentanoate + H2O [RHEA:27694]
Step 4 of 4: branched-chain-amino-acid transaminase (EC 2.6.1.42). Genes: ilvE (Tsac_2083, I3VX42)
  L-leucine + 2-oxoglutarate = 4-methyl-2-oxopentanoate + L-glutamate [RHEA:18321]
  L-isoleucine + 2-oxoglutarate = (S)-3-methyl-2-oxopentanoate + L-glutamate [RHEA:24801]
  L-valine + 2-oxoglutarate = 3-methyl-2-oxobutanoate + L-glutamate [RHEA:24813]

Pathway: L-valine biosynthesis (amino-acid biosynthesis) in Thermoanaerobacterium saccharolyticum JW/SL-YS485.
